mmsyn_V5_bmb_sw_exnh3_03 (SystemsBioinformatics/ecmtool): genome-scale metabolic model of synthetic bacterium JCVI-Syn3A
File mmsyn_sm19.xml in the GitHub repository SystemsBioinformatics/ecmtool.

The model has 308 reactions, 281 metabolites and 147 genes. Metabolites by compartment: cytosol 207, extracellular space 74.
The model file names no subsystems; reactions are grouped by the subsystem or pathway that their identifiers have in BiGG, VMH, KEGG or MetaCyc, so a group may be only a fragment of its pathway.

Subsystems (reactions, genes):
- Exchange and demand reactions: 75, 0
- Reactions with no subsystem: 64, 41
- Transport: 53, 41
- Nucleotide Salvage Pathway: 31, 15
- Transport, extracellular: 21, 6
- tRNA charging: 19, 20
- Glycolysis / Gluconeogenesis: 10, 10
- Alternate Carbon Metabolism: 6, 4
- Pentose phosphate pathway: 5, 3
- Cofactor and Prosthetic Group Biosynthesis: 4, 3
- Pyruvate metabolism: 2, 2
- Oxidative Phosphorylation: 2, 3
- Pyrimidine metabolism: 2, 2
- Folate Metabolism: 2, 2
- Histidine metabolism: 1, 1
- Anaplerotic Reactions: 1, 1
- Purine metabolism: 1, 2
- Purine and Pyrimidine Biosynthesis: 1, 1
- Vitamins and Cofactor Biosynthesis: 1, 2
- Cysteine Metabolism: 1, 1
- Cell Wall/Membrane/Envelope Metabolism: 1, 1
- Galactose metabolism: 1, 1
- Cell Envelope Biosynthesis: 1, 1
- Glutamate metabolism: 1, 3
- tRNA Metabolism: 1, 1
- Glycine, serine, alanine, and threonine metabolism: 1, 1

Biomass reaction BIOMASS: 0.022954 1,2-diacylglycerol + 2.1e-05 Acyl carrier protein + 0.001776 DNA + 0.005039 RNA + 0.008658 L-Alanine + 0.002484 L-Arginine + 0.006266 L-Asparagine + 0.005442 L-Aspartate + 25.0033 ATP + 0.004658 Calcium + 0.039664 cholesterol + 0.055853 Chloride + 0.02097 cardiolipin + 0.000158 CoA + 0.001095 CTP + 0.000621 L-Cysteine + 1e-06 dUTPase + 5.7e-05 DATP + 3.8e-05 DCTP + 2.2e-05 DGTP + 6.8e-05 DTTP + 0.020433 fatty acid + 0.00021 FAD + 0.017299 Gal-DAG + 0.003283 L-Glutamine + 0.005754 L-Glutamate + 0.009022 Glycine + 0.00219 GTP + 25 H2O + 0.001213 L-Histidine + 0.008749 L-Isoleucine + 0.84016 Potassium + 0.008533 L-Leucine + 0.004288 lipogalactan + 0.009073 L-Lysine + 0.001765 L-Methionine + 0.00021 5,10-methenyltetrahydrofolate tri-L-glutamate + 0.007763 Magnesium + 0.057153 Sodium + 0.000105 NADP+ + 0.039359 phosphatidylglycerol + 0.002961 L-Phenylalanine + 0.003023 L-Proline + 0.012567 protein + 0.00021 pyridoxal phosphate + 0.006713 L-Serine + 0.006344 spermine + 0.006481 triacylglycerol + 0.00021 thiamin diphosphate + 0.006002 L-Threonine + 0.000415 L-Tryptophan + 0.002284 L-Tyrosine + 0.00219 UTP + 0.007066 L-Valine => 25 ADP + Biomass: total + 25 H+ + 24.9609 Phosphate